Organism: Physcomitrium patens
Source: MapMan bin assignment (PLAZA 5.0)

Genes assigned to this bin (1):
- LOC112295157 (cleavage stimulation factor subunit 50)

MapMan bin: RNA processing > RNA 3'-end processing > mRNA polyadenylation > Cleavage Stimulatory Factor (CstF) complex > component CstF50
Identifier: 16.3.1.3.3
Parent bin: RNA processing > RNA 3'-end processing > mRNA polyadenylation > Cleavage Stimulatory Factor (CstF) complex
